Organism: Arabidopsis thaliana
Source: MapMan bin assignment (MapMan store resource 532)

Genes assigned to this bin (1):
- MRPL11 (mitochondrial ribosomal protein L11)

MapMan bin: Protein biosynthesis > organelle machinery > mitochondrial ribosome biogenesis > large ribosomal subunit proteome > component uL11m
Identifier: 17.6.1.2.9
Parent bin: Protein biosynthesis > organelle machinery > mitochondrial ribosome biogenesis > large ribosomal subunit proteome
